Organism: Medicago truncatula
Source: MapMan bin assignment (PLAZA 5.0)

Genes assigned to this bin (9):
Medtr3g051690, Medtr5g008010, Medtr7g034625, Medtr7g047640, Medtr7g053100, Medtr7g055590, Medtr7g057540, Medtr7g106870, Medtr7g451830

MapMan bin: Cell cycle organisation > mitosis and meiosis > metaphase to anaphase transition > Anaphase-Promoting Complex/Cyclosome (APC/C)-dependent ubiquitination > activator protein (CDC20)
Identifier: 13.3.3.1.4
Parent bin: Cell cycle organisation > mitosis and meiosis > metaphase to anaphase transition > Anaphase-Promoting Complex/Cyclosome (APC/C)-dependent ubiquitination
